EMBL GEMs Lachnoclostridium phytofermentans ISDg: Reactions with no subsystem
Organism: Lachnoclostridium phytofermentans ISDg
14 reactions and 13 genes.

- NADP+ + Butanol -> Butanal + H+ + NADPH in the cytosol. Alcohol dehydrogenase (butanol) NADP depnedent (EC 1.1.1, 1.1.1.-, 1.1.1.1), encoded by WP_012199055.1.
- Arsenate + Reduced thioredoxin -> Arsenite + H2O + Oxidized thioredoxin in the cytosol. Arsenate reductase (thioredoxin) (EC 1.20.4.4), encoded by WP_012200175.1.
- LL-2,6-Diaminoheptanedioate + 2-Oxoglutarate -> L-Glutamate + H+ + H2O + 2,3,4,5-Tetrahydrodipicolinate in the cytosol. LL-diaminopimelate aminotransferase (EC 2.6.1.83), encoded by WP_012198662.1.
- 0.000215957 10-Formyltetrahydrofolate + 0.497466 L-Alanine + 0.000215957 S-Adenosyl-L-methionine + 0.286451 L-Arginine + 0.233442 L-Asparagine + 0.233442 L-Aspartate + 52.4155 ATP + 0.00504062 Calcium + 0.00504062 Chloride + 0.000557809 CoA + 9.68419e-05 Co2+ + 0.129292 CTP + 0.000686609 Cu2+ + 0.0886878 L-Cysteine + 0.0253397 DATP + 0.0261638 DCTP + 0.0261638 DGTP + 0.0253397 DTTP + 0.000215957 FAD + 0.00650293 Fe2+ + 0.00756142 Fe3+ + 0.254849 L-Glutamine + 0.254849 L-Glutamate + 0.59329 Glycine + 0.208303 GTP + 47.0666 H2O + 0.0917461 L-Histidine + 0.281354 L-Isoleucine + 0.189029 Potassium + 0.436303 L-Leucine + 0.332324 L-Lysine + 0.148832 L-Methionine + 0.00840103 Magnesium + 0.000215957 5,10-Methylenetetrahydrofolate + 0.000669178 Mn2+ + 9.68419e-05 Menaquinol 8 + 0.00177318 NAD+ + 0.000432883 NADP+ + 0.179414 L-Phenylalanine + 0.214074 L-Proline + 0.000215957 Pyridoxal 5'-phosphate + 0.000215957 Riboflavin + 0.208977 L-Serine + 0.004201 Sulfate + 0.000215957 5,6,7,8-Tetrahydrofolate + 0.000215957 Thiamine diphosphate + 0.245675 L-Threonine + 0.0550478 L-Tryptophan + 0.133541 L-Tyrosine + 0.0968419 Undecaprenyl-diphospho-N-acetylmuramoyl-(N-acetylglucosamine)-L-ala-D-glu-meso-2,6-diaminopimeloyl-D-ala-D-ala + 0.139553 UTP + 0.409798 L-Valine + 0.000330231 Zinc -> 52.2462 ADP + 52.2462 H+ + 52.242 Phosphate + 0.749462 Diphosphate in the cytosol. Biomass reaction, no gene assigned.
- Oxidized glutathione + 2 H2O <-> 2 Reduced glutathione + Hydrogen peroxide in the extracellular space. Glutathione peroxidase, encoded by WP_012200676.1.
- 5-Formamido-1-(5-phospho-D-ribosyl)imidazole-4-carboxamide -> H2O + IMP in the cytosol. IMP cyclohydrolase (EC 3.5.4.10), encoded by WP_012198674.1.
- (S)-2-Acetolactate + H+ + NADPH -> (R)-2,3-Dihydroxy-3-methylbutanoate + NADP+ in the cytosol. Acetohydroxy acid isomeroreductase (EC 1.1.1.86), encoded by WP_012201028.1.
- H+ + NADH + O2 -> Hydrogen peroxide + NAD+ in the cytosol. NADH oxidase (EC 1.6.3.3), encoded by WP_012198350.1 and WP_012198351.1.
- 3-Phospho-D-glycerate <-> D-Glycerate 2-phosphate in the cytosol. Phosphoglycerate mutase (EC 5.4.2.12), encoded by WP_012200879.1.
- 2 Reduced glutathione + S-Sulfo-L-cysteine <-> L-Cysteine + Oxidized glutathione + H+ + Sulfite in the cytosol. SCYSSL, no gene assigned.
- L-Cysteine + H+ + NADPH -> L-Alanine + Hydrogen sulfide + NADP+ in the cytosol. Cysteine lyase (nadph), encoded by WP_012199517.1.
- 2 S-Adenosyl-L-methionine + Coproporphyrinogen III + 2 NADPH + 2 Ferredoxin (oxidized form 4:2) -> 2 CO2 + 2 5'-Deoxyadenosine + 2 H+ + 2 L-Methionine + 2 NADP+ + Protoporphyrinogen IX + 2 Ferredoxin (reduced form 4:2) in the cytosol. Oxygen Independent coproporphyrinogen-III oxidase, encoded by WP_012200329.1.
- H+ + NADH + 2 NADP+ + Ferredoxin (reduced form 4:2) -> NAD+ + 2 NADPH + Ferredoxin (oxidized form 4:2) in the cytosol. Ferredoxin : nadp reductase, encoded by WP_012200942.1.
- CoA + Pyruvate + Ferredoxin (oxidized form 4:2) <-> Acetyl-CoA + CO2 + H+ + Ferredoxin (reduced form 4:2) in the cytosol. Pyruvate synthase, encoded by WP_012198634.1.

Genes: WP_012199055.1, WP_012200175.1, WP_012200329.1, WP_012199517.1, WP_012198662.1, WP_012200942.1, WP_012200676.1, WP_012198674.1, WP_012201028.1, WP_012198350.1, WP_012198351.1, WP_012200879.1, WP_012198634.1